Glycolysis in Thermus thermophilus HB8

Genome GCF_000091545.1 (Deinococcota); 11 of 18 orthologous groups present.

- Pgi, Glucose-6-phosphate isomerase (COG0166; EC 5.3.1.9): TTH_RS01460 (WP_011227825.1, 415 aa)
  alpha-D-glucose 6-phosphate = beta-D-fructose 6-phosphate
- PfkA, 6-phosphofructokinase, ATP- or PPi-dependent (COG0205; EC 2.7.1.11;EC 2.7.1.90): TTH_RS09960 (WP_011173968.1, 322 aa)
  beta-D-fructose 6-phosphate + ATP = beta-D-fructose 1,6-bisphosphate + ADP + H(+); beta-D-fructose 6-phosphate + diphosphate = beta-D-fructose 1,6-bisphosphate + phosphate + H(+)
- RbsK, 6-phosphofructokinase, ribokinase family (COG0524; EC 2.7.1.11): TTH_RS02245 (WP_011227930.1, 306 aa), TTH_RS05040 (WP_011228357.1, 307 aa), TTH_RS10385 (WP_011229211.1, 309 aa)
  beta-D-fructose 6-phosphate + ATP = beta-D-fructose 1,6-bisphosphate + ADP + H(+)
- Fba, Fructose bisphosphate aldolase, class II (COG0191; EC 4.1.2.13): TTH_RS08990 (WP_008633565.1, 305 aa)
  beta-D-fructose 1,6-bisphosphate = D-glyceraldehyde 3-phosphate + dihydroxyacetone phosphate
- TpiA, Triosephosphate isomerase (COG0149; EC 5.3.1.1): TTH_RS04815 (WP_011228317.1, 250 aa)
  D-glyceraldehyde 3-phosphate = dihydroxyacetone phosphate
- GapA, Glyceraldehyde-3-phosphate dehydrogenase (COG0057; EC 1.2.1.12): TTH_RS04665 (WP_011228284.1, 331 aa)
  D-glyceraldehyde 3-phosphate + phosphate + NAD(+) = (2R)-3-phospho-glyceroyl phosphate + NADH + H(+)
- Pgk, 3-phosphoglycerate kinase (COG0126; EC 2.7.2.3): TTH_RS04670 (WP_011228285.1, 390 aa)
  (2R)-3-phosphoglycerate + ATP = (2R)-3-phospho-glyceroyl phosphate + ADP
- GpmI, Phosphoglycerate mutase, BPG-independent (COG0696; EC 5.4.2.12): TTH_RS08235 (WP_011228816.1, 258 aa)
  (2R)-2-phosphoglycerate = (2R)-3-phosphoglycerate
- ApgM, Phosphoglycerate mutase, BPG-independent, archaeal type (COG3635; EC 5.4.2.12): TTH_RS00610 (WP_011227721.1, 406 aa)
  (2R)-2-phosphoglycerate = (2R)-3-phosphoglycerate
- Eno, Enolase (COG0148; EC 4.2.1.11): TTH_RS00010 (WP_011173981.1, 422 aa)
  (2R)-2-phosphoglycerate = phosphoenolpyruvate + H2O
- PykF, Pyruvate kinase (COG0469; EC 2.7.1.40): TTH_RS00015 (WP_011227631.1, 474 aa)
  pyruvate + ATP = phosphoenolpyruvate + ADP + H(+)
Not found in this genome: Glk (COG0837), Hxk (COG5026), OxdD (COG2140), Pfk2 (COG4809), Fba1 (COG3588), FbaB (COG1830), GpmA (COG0588)
